Pathway: Biosynthesis of unsaturated fatty acids - Aggregatibacter sp. oral taxon 513
KEGG pathway agj01040
Organism: Aggregatibacter sp. oral taxon 513 (Prokaryotes > Bacteria > other Gammaproteobacteria > Aggregatibacter)
Genes are placed on KEGG's reference pathway by orthology. The organism may not use every step.
Class: Metabolism > Lipid metabolism

Reactions:
Palmitoyl-CoA => Hexadecanoic acid. Palmitoyl-CoA + H2O <=> CoA + Hexadecanoic acid (R01274, EC 3.1.2.20, 3.1.2.-). Catalysed by acyl-CoA thioesterase II: tesB (J5A60_03645); acyl-CoA thioesterase: yciA (J5A60_02675).
